S-adenosyl-L-methionine biosynthesis in Rouxiella aceris

Class: Amino-acid biosynthesis. Proteins placed by automatic annotation (unreviewed entries).

Sub-pathway: S-adenosyl-L-methionine from L-methionine
Step 1 of 1: methionine adenosyltransferase (EC 2.5.1.6). Genes: metK (GW590_01245, A0A848MEF1), metK (GW590_19235, A0A848MKV6)
  L-methionine + ATP + H2O = S-adenosyl-L-methionine + phosphate + diphosphate [RHEA:21080]
